Pathway: Fatty acid biosynthesis - Zobellia laminariae
KEGG pathway zla00061
Organism: Zobellia laminariae (Prokaryotes > Bacteria > Bacteroidota > Zobellia)
Projected from a reference pathway through KEGG orthologs, so not all of it need apply to this organism.
Only part of this genome's gene assignments is listed here.
Class: Metabolism > Lipid metabolism

[Fatty acid biosynthesis, elongation (module M00083, complete in this genome)]
1. Acetyl-[acyl-carrier protein] + Malonyl-[acyl-carrier protein] => Acetoacetyl-[acp]. Acetyl-[acyl-carrier protein] + Malonyl-[acyl-carrier protein] <=> Acetoacetyl-[acp] + CO2 + Acyl-carrier protein (R04355, EC 2.3.1.179, 2.3.1.41). Catalysed by 3-oxoacyl-[acyl-carrier-protein] synthase I: Q5W13_10270, Q5W13_10285, Q5W13_10345; 3-oxoacyl-[acyl-carrier-protein] synthase II: fabF (Q5W13_07840), Q5W13_19790, Q5W13_24145.
2. Acetoacetyl-[acp] <=> (3R)-3-Hydroxybutanoyl-[acyl-carrier protein]. (3R)-3-Hydroxybutanoyl-[acyl-carrier protein] + NADP+ <=> Acetoacetyl-[acp] + NADPH + H+ (R04533, EC 1.1.1.100). Catalysed by 3-oxoacyl-[acyl-carrier protein] reductase: fabG (Q5W13_10350), Q5W13_18380, Q5W13_24175.
3. (3R)-3-Hydroxybutanoyl-[acyl-carrier protein] <=> But-2-enoyl-[acyl-carrier protein]. (3R)-3-Hydroxybutanoyl-[acyl-carrier protein] <=> But-2-enoyl-[acyl-carrier protein] + H2O (R04428, EC 4.2.1.59). Catalysed by 3-hydroxyacyl-[acyl-carrier protein] dehydratase / trans-2-decenoyl-[acyl-carrier protein] isomerase: Q5W13_24160.
4. But-2-enoyl-[acyl-carrier protein] <=> Butyryl-[acp]. Butyryl-[acp] + NAD+ <=> But-2-enoyl-[acyl-carrier protein] + NADH + H+ (R04429, EC 1.3.1.9). Catalysed by enoyl-[acyl-carrier protein] reductase I: Q5W13_17355, Q5W13_24140; enoyl-[acyl-carrier protein] reductase II: Q5W13_02465. Alternatively: Butyryl-[acp] + NADP+ <=> But-2-enoyl-[acyl-carrier protein] + NADPH + H+ (R04430, EC 1.3.1.10). Catalysed by enoyl-[acyl-carrier protein] reductase I: Q5W13_17355, Q5W13_24140.
5. Butyryl-[acp] + Malonyl-[acyl-carrier protein] => 3-Oxohexanoyl-[acp]. Butyryl-[acp] + Malonyl-[acyl-carrier protein] <=> 3-Oxohexanoyl-[acp] + CO2 + Acyl-carrier protein (R04952, EC 2.3.1.179, 2.3.1.41). Catalysed by 3-oxoacyl-[acyl-carrier-protein] synthase I: Q5W13_10270, Q5W13_10285, Q5W13_10345; 3-oxoacyl-[acyl-carrier-protein] synthase II: fabF, Q5W13_19790, Q5W13_24145.
6. 3-Oxohexanoyl-[acp] <=> (3R)-3-Hydroxyhexanoyl-[acyl-carrier protein]. (3R)-3-Hydroxyhexanoyl-[acyl-carrier protein] + NADP+ <=> 3-Oxohexanoyl-[acp] + NADPH + H+ (R04953, EC 1.1.1.100). Catalysed by 3-oxoacyl-[acyl-carrier protein] reductase: fabG, Q5W13_18380, Q5W13_24175.
7. (3R)-3-Hydroxyhexanoyl-[acyl-carrier protein] <=> trans-Hex-2-enoyl-[acp]. (3R)-3-Hydroxyhexanoyl-[acyl-carrier protein] <=> trans-Hex-2-enoyl-[acp] + H2O (R04954, EC 4.2.1.59). Catalysed by 3-hydroxyacyl-[acyl-carrier protein] dehydratase / trans-2-decenoyl-[acyl-carrier protein] isomerase: Q5W13_24160.
8. trans-Hex-2-enoyl-[acp] <=> Hexanoyl-[acp]. Hexanoyl-[acp] + NAD+ <=> trans-Hex-2-enoyl-[acp] + NADH + H+ (R04955, EC 1.3.1.9). Catalysed by enoyl-[acyl-carrier protein] reductase I: Q5W13_17355, Q5W13_24140; enoyl-[acyl-carrier protein] reductase II: Q5W13_02465. Alternatively: Hexanoyl-[acp] + NADP+ <=> trans-Hex-2-enoyl-[acp] + NADPH + H+ (R04956, EC 1.3.1.10). Catalysed by enoyl-[acyl-carrier protein] reductase I: Q5W13_17355, Q5W13_24140.
9. Hexanoyl-[acp] + Malonyl-[acyl-carrier protein] => 3-Oxooctanoyl-[acp]. Hexanoyl-[acp] + Malonyl-[acyl-carrier protein] <=> 3-Oxooctanoyl-[acp] + CO2 + Acyl-carrier protein (R04957, EC 2.3.1.179, 2.3.1.41). Catalysed by 3-oxoacyl-[acyl-carrier-protein] synthase I: Q5W13_10270, Q5W13_10285, Q5W13_10345; 3-oxoacyl-[acyl-carrier-protein] synthase II: fabF, Q5W13_19790, Q5W13_24145.
10. 3-Oxooctanoyl-[acp] <=> (3R)-3-Hydroxyoctanoyl-[acyl-carrier protein]. (3R)-3-Hydroxyoctanoyl-[acyl-carrier protein] + NADP+ <=> 3-Oxooctanoyl-[acp] + NADPH + H+ (R04536, EC 1.1.1.100). Catalysed by 3-oxoacyl-[acyl-carrier protein] reductase: fabG, Q5W13_18380, Q5W13_24175.
11. (3R)-3-Hydroxyoctanoyl-[acyl-carrier protein] <=> trans-Oct-2-enoyl-[acp]. (3R)-3-Hydroxyoctanoyl-[acyl-carrier protein] <=> trans-Oct-2-enoyl-[acp] + H2O (R04537, EC 4.2.1.59). Catalysed by 3-hydroxyacyl-[acyl-carrier protein] dehydratase / trans-2-decenoyl-[acyl-carrier protein] isomerase: Q5W13_24160.
12. trans-Oct-2-enoyl-[acp] <=> Octanoyl-[acp]. Octanoyl-[acp] + NAD+ <=> trans-Oct-2-enoyl-[acp] + NADH + H+ (R04958, EC 1.3.1.9). Catalysed by enoyl-[acyl-carrier protein] reductase I: Q5W13_17355, Q5W13_24140; enoyl-[acyl-carrier protein] reductase II: Q5W13_02465. Alternatively: Octanoyl-[acp] + NADP+ <=> trans-Oct-2-enoyl-[acp] + NADPH + H+ (R04959, EC 1.3.1.10). Catalysed by enoyl-[acyl-carrier protein] reductase I: Q5W13_17355, Q5W13_24140.
13. Octanoyl-[acp] + Malonyl-[acyl-carrier protein] => 3-Oxodecanoyl-[acp]. Octanoyl-[acp] + Malonyl-[acyl-carrier protein] <=> 3-Oxodecanoyl-[acp] + CO2 + Acyl-carrier protein (R04960, EC 2.3.1.179, 2.3.1.41). Catalysed by 3-oxoacyl-[acyl-carrier-protein] synthase I: Q5W13_10270, Q5W13_10285, Q5W13_10345; 3-oxoacyl-[acyl-carrier-protein] synthase II: fabF, Q5W13_19790, Q5W13_24145.
14. 3-Oxodecanoyl-[acp] <=> (3R)-3-Hydroxydecanoyl-[acyl-carrier protein]. (3R)-3-Hydroxydecanoyl-[acyl-carrier protein] + NADP+ <=> 3-Oxodecanoyl-[acp] + NADPH (R04534, EC 1.1.1.100). Catalysed by 3-oxoacyl-[acyl-carrier protein] reductase: fabG, Q5W13_18380, Q5W13_24175.
15. (3R)-3-Hydroxydecanoyl-[acyl-carrier protein] <=> trans-Dec-2-enoyl-[acp]. (3R)-3-Hydroxydecanoyl-[acyl-carrier protein] <=> trans-Dec-2-enoyl-[acp] + H2O (R04535, EC 4.2.1.59). Catalysed by 3-hydroxyacyl-[acyl-carrier protein] dehydratase / trans-2-decenoyl-[acyl-carrier protein] isomerase: Q5W13_24160.
16. trans-Dec-2-enoyl-[acp] <=> Decanoyl-[acp]. Decanoyl-[acp] + NAD+ <=> trans-Dec-2-enoyl-[acp] + NADH + H+ (R04961, EC 1.3.1.9). Catalysed by enoyl-[acyl-carrier protein] reductase I: Q5W13_17355, Q5W13_24140; enoyl-[acyl-carrier protein] reductase II: Q5W13_02465. Alternatively: Decanoyl-[acp] + NADP+ <=> trans-Dec-2-enoyl-[acp] + NADPH + H+ (R04962, EC 1.3.1.10). Catalysed by enoyl-[acyl-carrier protein] reductase I: Q5W13_17355, Q5W13_24140.
17. Decanoyl-[acp] + Malonyl-[acyl-carrier protein] => 3-Oxododecanoyl-[acp]. Decanoyl-[acp] + Malonyl-[acyl-carrier protein] <=> 3-Oxododecanoyl-[acp] + CO2 + Acyl-carrier protein (R04963, EC 2.3.1.179, 2.3.1.41). Catalysed by 3-oxoacyl-[acyl-carrier-protein] synthase I: Q5W13_10270, Q5W13_10285, Q5W13_10345; 3-oxoacyl-[acyl-carrier-protein] synthase II: fabF, Q5W13_19790, Q5W13_24145.
18. 3-Oxododecanoyl-[acp] <=> (3R)-3-Hydroxydodecanoyl-[acyl-carrier protein]. (3R)-3-Hydroxydodecanoyl-[acyl-carrier protein] + NADP+ <=> 3-Oxododecanoyl-[acp] + NADPH + H+ (R04964, EC 1.1.1.100). Catalysed by 3-oxoacyl-[acyl-carrier protein] reductase: fabG, Q5W13_18380, Q5W13_24175.
19. (3R)-3-Hydroxydodecanoyl-[acyl-carrier protein] <=> trans-Dodec-2-enoyl-[acp]. (3R)-3-Hydroxydodecanoyl-[acyl-carrier protein] <=> trans-Dodec-2-enoyl-[acp] + H2O (R04965, EC 4.2.1.59). Catalysed by 3-hydroxyacyl-[acyl-carrier protein] dehydratase / trans-2-decenoyl-[acyl-carrier protein] isomerase: Q5W13_24160.
20. trans-Dodec-2-enoyl-[acp] <=> Dodecanoyl-[acyl-carrier protein]. Dodecanoyl-[acyl-carrier protein] + NAD+ <=> trans-Dodec-2-enoyl-[acp] + NADH + H+ (R04724, EC 1.3.1.9). Catalysed by enoyl-[acyl-carrier protein] reductase I: Q5W13_17355, Q5W13_24140; enoyl-[acyl-carrier protein] reductase II: Q5W13_02465. Alternatively: Dodecanoyl-[acyl-carrier protein] + NADP+ <=> trans-Dodec-2-enoyl-[acp] + NADPH + H+ (R04725, EC 1.3.1.10). Catalysed by enoyl-[acyl-carrier protein] reductase I: Q5W13_17355, Q5W13_24140.
21. Dodecanoyl-[acyl-carrier protein] + Malonyl-[acyl-carrier protein] => 3-Oxotetradecanoyl-[acp]. Dodecanoyl-[acyl-carrier protein] + Malonyl-[acyl-carrier protein] <=> 3-Oxotetradecanoyl-[acp] + CO2 + Acyl-carrier protein (R04726, EC 2.3.1.179, 2.3.1.41). Catalysed by 3-oxoacyl-[acyl-carrier-protein] synthase I: Q5W13_10270, Q5W13_10285, Q5W13_10345; 3-oxoacyl-[acyl-carrier-protein] synthase II: fabF, Q5W13_19790, Q5W13_24145.
22. 3-Oxotetradecanoyl-[acp] <=> (3R)-3-Hydroxytetradecanoyl-[acyl-carrier protein]. (3R)-3-Hydroxytetradecanoyl-[acyl-carrier protein] + NADP+ <=> 3-Oxotetradecanoyl-[acp] + NADPH + H+ (R04566, EC 1.1.1.100). Catalysed by 3-oxoacyl-[acyl-carrier protein] reductase: fabG, Q5W13_18380, Q5W13_24175.
23. (3R)-3-Hydroxytetradecanoyl-[acyl-carrier protein] <=> trans-Tetradec-2-enoyl-[acp]. (3R)-3-Hydroxytetradecanoyl-[acyl-carrier protein] <=> trans-Tetradec-2-enoyl-[acp] + H2O (R04568, EC 4.2.1.59). Catalysed by 3-hydroxyacyl-[acyl-carrier protein] dehydratase / trans-2-decenoyl-[acyl-carrier protein] isomerase: Q5W13_24160.
24. trans-Tetradec-2-enoyl-[acp] <=> Tetradecanoyl-[acp]. Tetradecanoyl-[acp] + NAD+ <=> trans-Tetradec-2-enoyl-[acp] + NADH + H+ (R04966, EC 1.3.1.9). Catalysed by enoyl-[acyl-carrier protein] reductase I: Q5W13_17355, Q5W13_24140; enoyl-[acyl-carrier protein] reductase II: Q5W13_02465. Alternatively: Tetradecanoyl-[acp] + NADP+ <=> trans-Tetradec-2-enoyl-[acp] + NADPH + H+ (R04967, EC 1.3.1.10). Catalysed by enoyl-[acyl-carrier protein] reductase I: Q5W13_17355, Q5W13_24140.
25. Tetradecanoyl-[acp] + Malonyl-[acyl-carrier protein] => 3-Oxohexadecanoyl-[acp]. Tetradecanoyl-[acp] + Malonyl-[acyl-carrier protein] <=> 3-Oxohexadecanoyl-[acp] + CO2 + Acyl-carrier protein (R04968, EC 2.3.1.179, 2.3.1.41). Catalysed by 3-oxoacyl-[acyl-carrier-protein] synthase I: Q5W13_10270, Q5W13_10285, Q5W13_10345; 3-oxoacyl-[acyl-carrier-protein] synthase II: fabF, Q5W13_19790, Q5W13_24145.
26. 3-Oxohexadecanoyl-[acp] <=> (3R)-3-Hydroxypalmitoyl-[acyl-carrier protein]. (3R)-3-Hydroxypalmitoyl-[acyl-carrier protein] + NADP+ <=> 3-Oxohexadecanoyl-[acp] + NADPH + H+ (R04543, EC 1.1.1.100). Catalysed by 3-oxoacyl-[acyl-carrier protein] reductase: fabG, Q5W13_18380, Q5W13_24175.
27. (3R)-3-Hydroxypalmitoyl-[acyl-carrier protein] <=> trans-Hexadec-2-enoyl-[acp]. (3R)-3-Hydroxypalmitoyl-[acyl-carrier protein] <=> trans-Hexadec-2-enoyl-[acp] + H2O (R04544, EC 4.2.1.59). Catalysed by 3-hydroxyacyl-[acyl-carrier protein] dehydratase / trans-2-decenoyl-[acyl-carrier protein] isomerase: Q5W13_24160.
28. trans-Hexadec-2-enoyl-[acp] <=> Hexadecanoyl-[acp]. Hexadecanoyl-[acp] + NAD+ <=> trans-Hexadec-2-enoyl-[acp] + NADH + H+ (R04969, EC 1.3.1.9). Catalysed by enoyl-[acyl-carrier protein] reductase I: Q5W13_17355, Q5W13_24140; enoyl-[acyl-carrier protein] reductase II: Q5W13_02465. Alternatively: Hexadecanoyl-[acp] + NADP+ <=> trans-Hexadec-2-enoyl-[acp] + NADPH + H+ (R04970, EC 1.3.1.10). Catalysed by enoyl-[acyl-carrier protein] reductase I: Q5W13_17355, Q5W13_24140.

[Further reactions]
  Acetyl-CoA <=> Malonyl-CoA. ATP + Acetyl-CoA + HCO3- <=> ADP + Orthophosphate + Malonyl-CoA (R00742, EC 6.4.1.2). Catalysed by acetyl-CoA carboxylase, biotin carboxylase subunit: accC (Q5W13_07900); acetyl-CoA carboxylase biotin carboxyl carrier protein: accB (Q5W13_07905).
  Acetyl-CoA + Malonyl-[acyl-carrier protein] => Acetoacetyl-[acp]. Acetyl-CoA + Malonyl-[acyl-carrier protein] <=> Acetoacetyl-[acp] + CoA + CO2 (R10707, EC 2.3.1.180). Catalysed by 3-oxoacyl-[acyl-carrier-protein] synthase III: Q5W13_07910, Q5W13_12190.
  Acyl-[acyl-carrier protein] + Malonyl-[acyl-carrier protein] => 3-Oxoacyl-[acyl-carrier protein]. Acyl-[acyl-carrier protein] + Malonyl-[acyl-carrier protein] <=> 3-Oxoacyl-[acyl-carrier protein] + CO2 + Acyl-carrier protein (R02768, EC 2.3.1.179, 2.3.1.41). Catalysed by 3-oxoacyl-[acyl-carrier-protein] synthase I: Q5W13_10270, Q5W13_10285, Q5W13_10345; 3-oxoacyl-[acyl-carrier-protein] synthase II: fabF, Q5W13_19790, Q5W13_24145.
  3-Oxoacyl-[acyl-carrier protein] <=> (3R)-3-Hydroxyacyl-[acyl-carrier protein]. (3R)-3-Hydroxyacyl-[acyl-carrier protein] + NADP+ <=> 3-Oxoacyl-[acyl-carrier protein] + NADPH + H+ (R02767, EC 1.1.1.100). Catalysed by 3-oxoacyl-[acyl-carrier protein] reductase: fabG, Q5W13_18380, Q5W13_24175.
  (3R)-3-Hydroxyacyl-[acyl-carrier protein] <=> trans-2,3-Dehydroacyl-[acyl-carrier protein]. (3R)-3-Hydroxyacyl-[acyl-carrier protein] <=> trans-2,3-Dehydroacyl-[acyl-carrier protein] + H2O (R10208, EC 4.2.1.59). Catalysed by 3-hydroxyacyl-[acyl-carrier protein] dehydratase / trans-2-decenoyl-[acyl-carrier protein] isomerase: Q5W13_24160.
  trans-2,3-Dehydroacyl-[acyl-carrier protein] <=> Acyl-[acyl-carrier protein]. Acyl-[acyl-carrier protein] + NAD+ <=> trans-2,3-Dehydroacyl-[acyl-carrier protein] + NADH + H+ (R01403, EC 1.3.1.9). Catalysed by enoyl-[acyl-carrier protein] reductase I: Q5W13_17355, Q5W13_24140; enoyl-[acyl-carrier protein] reductase II: Q5W13_02465.
  trans-2,3-Dehydroacyl-[acyl-carrier protein] <=> Acyl-[acyl-carrier protein]. Acyl-[acyl-carrier protein] + NADP+ <=> trans-2,3-Dehydroacyl-[acyl-carrier protein] + NADPH + H+ (R01404, EC 1.3.1.10). Catalysed by enoyl-[acyl-carrier protein] reductase I: Q5W13_17355, Q5W13_24140.
  Hexadecanoyl-[acp] + Malonyl-[acyl-carrier protein] => 3-Oxostearoyl-[acp]. Hexadecanoyl-[acp] + Malonyl-[acyl-carrier protein] <=> 3-Oxostearoyl-[acp] + Acyl-carrier protein + CO2 (R07762, EC 2.3.1.179, 2.3.1.41). Catalysed by 3-oxoacyl-[acyl-carrier-protein] synthase I: Q5W13_10270, Q5W13_10285, Q5W13_10345; 3-oxoacyl-[acyl-carrier-protein] synthase II: fabF, Q5W13_19790, Q5W13_24145.
  3-Oxostearoyl-[acp] <=> (3R)-3-Hydroxyoctadecanoyl-[acyl-carrier protein]. 3-Oxostearoyl-[acp] + NADPH + H+ <=> (3R)-3-Hydroxyoctadecanoyl-[acyl-carrier protein] + NADP+ (R07763, EC 1.1.1.100). Catalysed by 3-oxoacyl-[acyl-carrier protein] reductase: fabG, Q5W13_18380, Q5W13_24175.
  (2E)-Octadecenoyl-[acp] <=> Octadecanoyl-[acyl-carrier protein]. (2E)-Octadecenoyl-[acp] + NADH + H+ <=> Octadecanoyl-[acyl-carrier protein] + NAD+ (R07765, EC 1.3.1.9). Catalysed by enoyl-[acyl-carrier protein] reductase I: Q5W13_17355, Q5W13_24140; enoyl-[acyl-carrier protein] reductase II: Q5W13_02465.
  trans-Dec-2-enoyl-[acp] <=> cis-Dec-3-enoyl-[acp] (R07639, EC 5.3.3.14). Catalysed by 3-hydroxyacyl-[acyl-carrier protein] dehydratase / trans-2-decenoyl-[acyl-carrier protein] isomerase: Q5W13_24160.

[Modules complete in this genome]
  Fatty acid biosynthesis, elongation (M00083)
